Organism: Arabidopsis thaliana
Source: MapMan bin assignment (MapMan store resource 532)

Passenger complex (3):
- AT4G39630 (translation initiation factor)
- AUR3 (ataurora3)
- WYR (inner centromere protein, ARK-binding region protein)

Factor (2):
GIP1, GIP2

Histone H3 variant (1):
HTR12

CENH3-recruitment factor (1):
AT5G02520

MapMan bin: Cell division > cell cycle organisation > chromosome segregation > centromere assembly and maintenance
Identifier: 13.2.3.2
Parent bin: Cell division > cell cycle organisation > chromosome segregation
Child terms with annotated genes: Cell division > cell cycle organisation > chromosome segregation > centromere assembly and maintenance > chromosome passenger complex (CPC) (3); Cell division > cell cycle organisation > chromosome segregation > centromere assembly and maintenance > centromere maintenance factor (GIP) (2); Cell division > cell cycle organisation > chromosome segregation > centromere assembly and maintenance > histone H3 variant (CENH3) (1); Cell division > cell cycle organisation > chromosome segregation > centromere assembly and maintenance > CENH3-recruitment factor (KNL2/Mis18) (1)
